Pathway: Drug metabolism - other enzymes - Gasterosteus aculeatus (three-spined stickleback)
KEGG pathway gat00983
Organism: Gasterosteus aculeatus (three-spined stickleback) (Eukaryotes > Animals > Fishes > other Teleostei)
The steps and any description are KEGG's general ones. This genome's genes are matched to them by orthology.
Class: Metabolism > Xenobiotics biodegradation and metabolism

Reactions:
5'-Deoxy-5-fluorocytidine => Doxifluridine (JP19/INN). 5'-Deoxy-5-fluorocytidine + H2O <=> 5'-Deoxy-5-fluorouridine + Ammonia (R08221, EC 3.5.4.5). Catalysed by cytidine deaminase: 120835280, 120822540.
Doxifluridine (JP19/INN) => Fluorouracil (JP19/USP/INN). 5'-Deoxy-5-fluorouridine + Orthophosphate <=> 5-FU + 5-Deoxyribose-1-phosphate (R08222, EC 2.4.2.4). Catalysed by thymidine phosphorylase: 120818389.
Fluorouracil (JP19/USP/INN) => 5,6-Dihydro-5-fluorouracil. 5-FU + NADPH + H+ <=> 5,6-Dihydro-5-fluorouracil + NADP+ (R08226, EC 1.3.1.2). Catalysed by dihydropyrimidine dehydrogenase (NADP+): dpydb (120816280).
5,6-Dihydro-5-fluorouracil => alpha-Fluoro-beta-ureidopropionic acid. 5,6-Dihydro-5-fluorouracil + H2O <=> alpha-Fluoro-beta-ureidopropionic acid (R08227, EC 3.5.2.2). Catalysed by dihydropyrimidinase: dpys (120811164).
alpha-Fluoro-beta-ureidopropionic acid => alpha-Fluoro-beta-alanine. alpha-Fluoro-beta-ureidopropionic acid + H2O <=> alpha-Fluoro-beta-alanine + CO2 + Ammonia (R08228, EC 3.5.1.6). Catalysed by beta-ureidopropionase: upb1 (120830357).
Fluorouracil (JP19/USP/INN) <=> 5-Fluorouridine. 5-FU + alpha-D-Ribose 1-phosphate <=> 5-Fluorouridine + Orthophosphate (R08229, EC 2.4.2.3). Catalysed by uridine phosphorylase: upp2 (120833553), upp1 (120810653).
5-Fluorouridine => 5-Fluorouridine monophosphate. 5-Fluorouridine + ATP <=> 5-Fluorouridine monophosphate + ADP (R08232, EC 2.7.1.48). Catalysed by uridine kinase: uck1 (120831511), uck2a (120823523), si:ch211-243j20.2 (120808060), uckl1a (120828769), 120815099, 120815100, uck2b (120815652).
5-Fluorouridine monophosphate => 5-Fluorouridine diphosphate. ATP + 5-Fluorouridine monophosphate <=> ADP + 5-Fluorouridine diphosphate (R11891, EC 2.7.4.14). Catalysed by UMP-CMP kinase: cmpk (120815853).
5-Fluorouridine diphosphate => 5-Fluorodeoxyuridine diphosphate. 5-Fluorodeoxyuridine diphosphate + Thioredoxin disulfide + H2O <=> 5-Fluorouridine diphosphate + Thioredoxin (R11893, EC 1.17.4.1). Catalysed by ribonucleoside-diphosphate reductase subunit M1: 120808701, 120822018; ribonucleoside-diphosphate reductase subunit M2: rrm2b (120826239), 120815243, 120815250.
5-Fluorodeoxyuridine diphosphate => 5-Fluorodeoxyuridine triphosphate. ATP + 5-Fluorodeoxyuridine diphosphate <=> ADP + 5-Fluorodeoxyuridine triphosphate (R11895, EC 2.7.4.6). Catalysed by nucleoside-diphosphate kinase: nme6 (120808126), nme7 (120824047), 120819550, nme4 (120827514), nme3 (120827933).
5-Fluorodeoxyuridine triphosphate => 5-Fluorodeoxyuridine monophosphate. 5-Fluorodeoxyuridine triphosphate + H2O <=> 5-Fluorodeoxyuridine monophosphate + Diphosphate (R11896, EC 3.6.1.23). Catalysed by dUTP diphosphatase: dut (120812157).
5-Fluorodeoxyuridine monophosphate => 5-Fluorodeoxyuridine diphosphate. ATP + 5-Fluorodeoxyuridine monophosphate <=> ADP + 5-Fluorodeoxyuridine diphosphate (R11892, EC 2.7.4.14). Catalysed by UMP-CMP kinase: cmpk.
5-Fluorouridine diphosphate => 5-Fluorouridine triphosphate. ATP + 5-Fluorouridine diphosphate <=> ADP + 5-Fluorouridine triphosphate (R11894, EC 2.7.4.6). Catalysed by nucleoside-diphosphate kinase: nme6, nme7, 120819550, nme4, nme3.
Fluorouracil (JP19/USP/INN) <=> Floxuridine (USP/INN). 5-FU + 2-Deoxy-D-ribose 1-phosphate <=> 5-Fluorodeoxyuridine + Orthophosphate (R08230, EC 2.4.2.4). Catalysed by thymidine phosphorylase: 120818389.
Floxuridine (USP/INN) => 5-Fluorodeoxyuridine monophosphate. 5-Fluorodeoxyuridine + ATP <=> 5-Fluorodeoxyuridine monophosphate + ADP (R08233, EC 2.7.1.21). Catalysed by thymidine kinase: tk1 (120824820), tk2 (120820370).
Fluorouracil (JP19/USP/INN) => 5-Fluorouridine monophosphate. 5-FU + 5-Phospho-alpha-D-ribose 1-diphosphate <=> 5-Fluorouridine monophosphate + Diphosphate (R08231, EC 2.4.2.10). Catalysed by uridine monophosphate synthetase: umps (120834183).
Mercaptopurine (INN) => 6-Thiourate. 6-Mercaptopurine + 2 H2O + 2 Oxygen <=> 6-Thiourate + 2 Hydrogen peroxide (R08235, EC 1.17.3.2). Catalysed by xanthine dehydrogenase/oxidase: 120817414.
Mercaptopurine (INN) => 6-Methylmercaptopurine. 6-Mercaptopurine + S-Adenosyl-L-methionine <=> 6-Methylmercaptopurine + S-Adenosyl-L-homocysteine (R08236, EC 2.1.1.67). Catalysed by thiopurine S-methyltransferase: 120826327.
6-Methylmercaptopurine => 6-Methylthiopurine 5'-monophosphate ribonucleotide. 6-Methylmercaptopurine + 5-Phospho-alpha-D-ribose 1-diphosphate <=> 6-Methylthiopurine 5'-monophosphate ribonucleotide + Diphosphate (R08238, EC 2.4.2.8). Catalysed by hypoxanthine phosphoribosyltransferase: hprt1 (120818270), hprt1l (120809752).
Mercaptopurine (INN) => 6-Thioinosine-5'-monophosphate. 6-Mercaptopurine + 5-Phospho-alpha-D-ribose 1-diphosphate <=> 6-Thioinosine-5'-monophosphate + Diphosphate (R08237, EC 2.4.2.8). Catalysed by hypoxanthine phosphoribosyltransferase: hprt1, hprt1l.
6-Thioinosine-5'-monophosphate => 6-Methylthiopurine 5'-monophosphate ribonucleotide. 6-Thioinosine-5'-monophosphate + S-Adenosyl-L-methionine <=> 6-Methylthiopurine 5'-monophosphate ribonucleotide + S-Adenosyl-L-homocysteine (R08239, EC 2.1.1.67). Catalysed by thiopurine S-methyltransferase: 120826327.
6-Thioinosine-5'-monophosphate => 6-Thioxanthine 5'-monophosphate. 6-Thioinosine-5'-monophosphate + NAD+ + H2O <=> 6-Thioxanthine 5'-monophosphate + NADH + H+ (R08240, EC 1.1.1.205). Catalysed by IMP dehydrogenase: impdh2 (120829320), impdh1b (120817166), 120808779, 120812608.
6-Thioxanthine 5'-monophosphate => 6-Thioguanosine monophosphate. 6-Thioxanthine 5'-monophosphate + ATP + L-Glutamine + H2O <=> 6-Thioguanosine monophosphate + AMP + Diphosphate + L-Glutamate (R08244, EC 6.3.5.2). Catalysed by GMP synthase (glutamine-hydrolysing): gmps (120828039).
6-Thioguanosine monophosphate => 6-Methylthioguanosine monophosphate. 6-Thioguanosine monophosphate + S-Adenosyl-L-methionine <=> 6-Methylthioguanosine monophosphate + S-Adenosyl-L-homocysteine (R08246, EC 2.1.1.67). Catalysed by thiopurine S-methyltransferase: 120826327.
6-Mercaptopurine ribonucleoside triphosphate => 6-Thioinosine-5'-monophosphate. 6-Mercaptopurine ribonucleoside triphosphate + H2O <=> 6-Thioinosine-5'-monophosphate + Diphosphate (R08243, EC 3.6.1.66). Catalysed by XTP/dITP diphosphohydrolase: itpa (120824166).
Tioguanine (INN) => 6-Thioguanosine monophosphate. Thioguanine + 5-Phospho-alpha-D-ribose 1-diphosphate <=> 6-Thioguanosine monophosphate + Diphosphate (R08245, EC 2.4.2.8). Catalysed by hypoxanthine phosphoribosyltransferase: hprt1, hprt1l.
Isoniazid (JP19/USP/INN) => N-Acetylisoniazid. Acetyl-CoA + Isoniazid <=> CoA + N-Acetylisoniazid (R08248, EC 2.3.1.5). Catalysed by arylamine N-acetyltransferase: 120834089, 120812918.
Acetylhydrazine => N,N'-Diacetylhydrazine. Acetyl-CoA + Acetylhydrazine <=> CoA + N,N'-Diacetylhydrazine (R08250, EC 2.3.1.5). Catalysed by arylamine N-acetyltransferase: 120834089, 120812918.
Hydrazine => Acetylhydrazine. Acetyl-CoA + Hydrazine <=> CoA + Acetylhydrazine (R11902, EC 2.3.1.5). Catalysed by arylamine N-acetyltransferase: 120834089, 120812918.
Hepatotoxins => R-S-Glutathione. Hepatotoxins + Glutathione <=> R-S-Glutathione (R11905, EC 2.5.1.18). Catalysed by glutathione S-transferase: mgst3b (120833227), 120829361, 120829505, gstt1a (120830179), 120817966, gsta.1 (120820309), 120820561, 120820562, 120827097, 120827098, 120827100, 120827101, 120827102, 120827103, mgst3a (120815709).
SN-38 => SN38 glucuronide. SN-38 + UDP-glucuronate <=> SN38 glucuronide + UDP (R08259, EC 2.4.1.17). Catalysed by glucuronosyltransferase: 120833860, 120833874, 120833886, 120816255, 120830157, 120830378, 120808586, 120819012, 120810740, 120822215, 120822216, ugt5d1 (120822381).
SN38 glucuronide => SN-38. SN38 glucuronide + H2O <=> SN-38 + D-Glucuronate (R08260, EC 3.2.1.31). Catalysed by beta-glucuronidase: gusb (120821344).

Compounds on the reference map, across all species:
NAD+; NADP+; R-S-Glutathione; 6-Mercaptopurine; 5-Fluorodeoxyuridine monophosphate; 6-Thioinosine-5'-monophosphate; Hydrazine; Fluoroacetate; Azathioprine; Isoniazid; Isonicotinic acid; Acetylhydrazine; N-Acetylisoniazid; Thioguanine; 5-FU; SN-38; SN38 glucuronide; 5-Fluorodeoxyuridine; Capecitabine; Tegafur; 5'-Deoxy-5-fluorouridine; Carmofur; APC; NPC; 6-Thiourate; 6-Methylmercaptopurine; 6-Methylthiopurine 5'-monophosphate ribonucleotide; 6-Mercaptopurine ribonucleoside 5'-diphosphate; 6-Mercaptopurine ribonucleoside triphosphate; 6-Thioxanthine 5'-monophosphate; 6-Thioguanosine monophosphate; 6-Methylthioguanosine monophosphate; 1-Methyl-4-nitroimidazole; N,N'-Diacetylhydrazine; Isonicotinylglycine; Isoniazid pyruvate; Isoniazid alpha-ketoglutaric acid; 5,6-Dihydro-5-fluorouracil; alpha-Fluoro-beta-ureidopropionic acid; alpha-Fluoro-beta-alanine; 5-Fluorouridine; 5-Fluorouridine monophosphate; 5'-Deoxy-5-fluorocytidine; Irinotecan; 5-Fluorouridine diphosphate; 5-Fluorouridine triphosphate; 5-Fluorodeoxyuridine diphosphate; 5-Fluorodeoxyuridine triphosphate; Isonicotinoyl radical; Hepatotoxins; Isonicotinoyl-NAD adduct; Isonicotinoyl-NADP adduct
